D-alanine biosynthesis in Lysobacter capsici AZ78

Class: Amino-acid biosynthesis. Proteins placed by automatic annotation (unreviewed entries).

Sub-pathway: D-alanine from L-alanine
Step 1 of 1: alanine racemase (EC 5.1.1.1). Genes: AZ78_0394 (A0A108U5C3)
  L-alanine = D-alanine [RHEA:20249]
